Pathway: Streptomycin biosynthesis - Pseudomonas plecoglossicida
KEGG pathway ppj00521
Organism: Pseudomonas plecoglossicida (Prokaryotes > Bacteria > other Gammaproteobacteria > Pseudomonas)
Derived from the reference map by orthology, which does not show that the pathway is active here.
Class: Metabolism > Biosynthesis of other secondary metabolites

Streptomycin is an aminocyclitol-aminoglycoside antibiotic produced by Streptomyces griseus. Streptomycin consists of aminocyclitol (streptidine), 6-deoxyhexose (streptose), and N-methyl-L-glucosamine moieties, which are formed by independent biosynthetic pathways. All of the moieties are derived from D-glucose. The streptidine moiety is synthesized via myo-inositol, which is then oxidized at C-1 and transaminated to give scyllo-inosamine. After phosphorylation, the compound is transamidinated by arginine. The same procedure is repeated at the C-3 position. The streptose moiety is made from D-glucose via a dTDP-glucose pathway. The exact biosynthetic route for the N-methyl-L-glucosamine moiety is unknown, though the biosynthetic gene cluster have been proposed.

dTDP-L-Rha biosynthesis, Glc-1P => dTDP-L-Rha (module M00793, complete in this genome)
1. D-Glucose 1-phosphate => dTDP-glucose. dTTP + D-Glucose 1-phosphate <=> Diphosphate + dTDP-glucose (R02328, EC 2.7.7.24). Catalysed by glucose-1-phosphate thymidylyltransferase: RK21_03611.
2. dTDP-glucose => dTDP-4-oxo-6-deoxy-D-glucose. dTDP-glucose <=> dTDP-4-oxo-6-deoxy-D-glucose + H2O (R06513, EC 4.2.1.46). Catalysed by dTDP-glucose 4,6-dehydratase: RK21_03609.
3. dTDP-4-oxo-6-deoxy-D-glucose <=> dTDP-4-dehydro-beta-L-rhamnose (R06514, EC 5.1.3.13). Catalysed by dTDP-4-dehydrorhamnose 3,5-epimerase: RK21_04761, RK21_03616.
4. dTDP-4-dehydro-beta-L-rhamnose => dTDP-L-rhamnose. dTDP-L-rhamnose + NADP+ <=> dTDP-4-dehydro-beta-L-rhamnose + NADPH + H+ (R02777, EC 1.1.1.133). Catalysed by dTDP-4-dehydrorhamnose reductase: RK21_04514, RK21_03610.

Further reactions
D-Glucose 1-phosphate <=> D-Glucose 6-phosphate (R08639, EC 5.4.2.2). Catalysed by phosphoglucomutase: RK21_01570; phosphomannomutase / phosphoglucomutase: RK21_04922.
1D-myo-Inositol 3-phosphate => myo-Inositol. 1D-myo-Inositol 3-phosphate + H2O <=> myo-Inositol + Orthophosphate (R01187, EC 3.1.3.25). Catalysed by myo-inositol-1(or 4)-monophosphatase: RK21_04098.
D-Glucose => D-Glucose 6-phosphate. ATP + D-Glucose <=> ADP + D-Glucose 6-phosphate (R00299, EC 2.7.1.2). Catalysed by glucokinase: RK21_03960.

Compounds on the reference map, across all species
D-Glucose; D-Glucose 6-phosphate; D-Glucose 1-phosphate; myo-Inositol; Streptomycin; dTDP-4-dehydro-beta-L-rhamnose; 2,4,6/3,5-Pentahydroxycyclohexanone; dTDP-glucose; Streptidine 6-phosphate; Streptomycin 6-phosphate; 1-Amino-1-deoxy-scyllo-inositol; Dihydrostreptomycin 6-phosphate; 1-Amino-1-deoxy-scyllo-inositol 4-phosphate; 1-Guanidino-1-deoxy-scyllo-inositol 4-phosphate; 1D-1-Guanidino-3-amino-1,3-dideoxy-scyllo-inositol; dTDP-L-rhamnose; dTDP-L-dihydrostreptose; 1D-myo-Inositol 3-phosphate; 1-Guanidino-1-deoxy-scyllo-inositol; 1D-1-Guanidino-1-deoxy-3-dehydro-scyllo-inositol; O-(1->4)-alpha-L-Dihydrostreptosyl-streptidine 6-phosphate; NDP-N-methyl-L-glucosamine; N1-Amidinostreptamine 6-phosphate; dTDP-4-oxo-6-deoxy-D-glucose

Modules complete in this genome
dTDP-L-Rha biosynthesis, Glc-1P => dTDP-L-Rha (M00793)

Related pathways
Polyketide sugar unit biosynthesis
